EMBL GEMs Lawsonella clevelandensis X1036: TCA cycle
Organism: Lawsonella clevelandensis X1036
3 reactions and 3 genes.
The model file names no subsystems; reactions are grouped by the subsystem or pathway that their identifiers have in BiGG, VMH, KEGG or MetaCyc, so a group may be only a fragment of its pathway.

reaction | equation | compartment | EC | gene rule | PMID
MDH4 | L-Malate + Menaquinone 6 → Oxaloacetate + Menaquinol 6 | cytosol | 1.1.99.16 | - | -
Pyruvate carboxylase | ATP + Bicarbonate + Pyruvate → ADP + H+ + Oxaloacetate + Phosphate | cytosol | 6.4.1.1 | dut [WP_053961373_1] or IY73_RS01285 [WP_053961473_1] | -
Pyruvate dehydrogenase (dihydrolipoamide dehydrogenase) reversible | NAD+ + Dihydrolipoamide → H+ + NADH + Lipoamide | cytosol | 1.8.1.4 | lpdA [WP_053962677_1] | -